LPS lipid A biosynthesis in Paracoccus shanxieyensis

Class: Bacterial outer membrane biogenesis. Proteins placed by automatic annotation (unreviewed entries).

Member: UDP-N-acetylglucosamine diphosphorylase (EC 2.7.7.23); glucosamine-1-phosphate N-acetyltransferase (EC 2.3.1.157). Genes: glmU (GL284_11905, A0A6L6J134)
  N-acetyl-alpha-D-glucosamine 1-phosphate + UTP + H(+) = UDP-N-acetyl-alpha-D-glucosamine + diphosphate [RHEA:13509]
  alpha-D-glucosamine 1-phosphate + acetyl-CoA = N-acetyl-alpha-D-glucosamine 1-phosphate + CoA + H(+) [RHEA:13725]
Member: UDP-3-O-(3-hydroxymyristoyl)glucosamine N-acyltransferase (EC 2.3.1.191). Genes: lpxD (GL284_04940, A0A6L6ISZ3)
  a UDP-3-O-[(3R)-3-hydroxyacyl]-alpha-D-glucosamine + a (3R)-hydroxyacyl-[ACP] = a UDP-2-N,3-O-bis[(3R)-3-hydroxyacyl]-alpha-D-glucosamine + holo-[ACP] + H(+) [RHEA:53836]
